# Atrazine degradation - Spongiibacter taiwanensis
KEGG pathway staw00791
Organism: Spongiibacter taiwanensis (Prokaryotes > Bacteria > other Gammaproteobacteria > Spongiibacter)
Derived from the reference map by orthology, which does not show that the pathway is active here.
Only part of this genome's gene assignments is listed here.
Class: Metabolism > Xenobiotics biodegradation and metabolism

## Reactions
- Urea => CO2. Urea + H2O <=> CO2 + 2 Ammonia (R00131, EC 3.5.1.5). Catalysed by urease subunit alpha: ureC (NCG89_08295); urease subunit beta: NCG89_08300; urease subunit gamma: ureA (NCG89_08305).
- Urea => Urea-1-carboxylate. ATP + Urea + HCO3- <=> ADP + Orthophosphate + Urea-1-carboxylate (R00774, EC 6.3.4.6). Catalysed by urea/guanidine carboxylase: uca (NCG89_04045).
- Urea-1-carboxylate => CO2. Urea-1-carboxylate + H2O <=> 2 CO2 + 2 Ammonia (R00005, EC 3.5.1.54). Catalysed by allophanate hydrolase: atzF (NCG89_04040).
- Urea => HCO3-. Urea + 2 H2O <=> HCO3- + 2 Ammonia (R13420, EC 3.5.1.5). Catalysed by urease subunit alpha: ureC; urease subunit beta: NCG89_08300; urease subunit gamma: ureA.
- ATP + Guanidine + HCO3- <=> ADP + Orthophosphate + Carboxyguanidine (R13626, EC 6.3.4.26). Catalysed by urea/guanidine carboxylase: uca.
- Carboxyguanidine + H2O <=> Urea-1-carboxylate + Ammonia (R13628, EC 3.5.1.140). Catalysed by carboxyguanidine deiminase: NCG89_04055; carboxyguanidine deiminase: NCG89_04050.
